Pathway: Ascorbate and aldarate metabolism - Litchfieldia suaedae
KEGG pathway csua00053
Organism: Litchfieldia suaedae (Prokaryotes > Bacteria > Bacilli > Litchfieldia)
Projected from a reference pathway through KEGG orthologs, so not all of it need apply to this organism.
Class: Metabolism > Carbohydrate metabolism

## Reactions
* UDP-glucose => UDP-glucuronate. UDP-glucose + H2O + 2 NAD+ <=> UDP-glucuronate + 2 NADH + 2 H+ (R00286, EC 1.1.1.22). Catalysed by UDPglucose 6-dehydrogenase: IM538_07095.
* D-Glucuronolactone <=> D-Glucarate. D-Glucuronolactone + NAD+ + 2 H2O <=> D-Glucarate + NADH + H+ (R02957, EC 1.2.1.3). Catalysed by aldehyde dehydrogenase (NAD+): IM538_02505, IM538_12555, IM538_13640.
* 2,5-Dioxopentanoate <=> 2-Oxoglutarate. 2,5-Dioxopentanoate + NADP+ + H2O <=> 2-Oxoglutarate + NADPH + H+ (R00264, EC 1.2.1.3). Catalysed by aldehyde dehydrogenase (NAD+): IM538_02505, IM538_12555, IM538_13640.
